Phenylalanine metabolism in Escherichia coli ERR1203920
Subsystem of AGORA2 Escherichia coli ERR1203920, a genome-scale metabolic model of Escherichia coli ERR1203920, version 2.01. It holds 15 reactions and 16 genes.

reaction | equation | compartment | EC | gene rule | PMID
3-deoxy-D-arabino-heptulosonate 7-phosphate synthetase | D-Erythrose 4-phosphate + H2O + Phosphoenolpyruvate -> 2-Dehydro-3-deoxy-D-arabino-heptonate 7-phosphate + phosphate | cytosol | 4.1.2.15 | unknown genes and (ERR1203920.contigs.RAST.CDS.187 or ERR1203920.contigs.RAST.CDS.4714 or ERR1203920.contigs.RAST.CDS.3992 or ERR1203920.contigs.RAST.CDS.496) | -
3-dehydroquinate synthase | 2-Dehydro-3-deoxy-D-arabino-heptonate 7-phosphate -> 3-Dehydroquinate + phosphate | cytosol | 4.2.3.4 | ERR1203920.contigs.RAST.CDS.4325 | -
3-dehydroquinate dehydratase, irreversible | 3-Dehydroquinate -> 3-Dehydroshikimate + H2O | cytosol | 4.2.1.10 | ERR1203920.contigs.RAST.CDS.4005 | -
shikimate dehydrogenase | 3-Dehydroshikimate + H+ + NADPH <-> NADP+ + Shikimate | cytosol | 1.1.1.25 | ERR1203920.contigs.RAST.CDS.293 or ERR1203920.contigs.RAST.CDS.4006 | -
shikimate kinase | ATP + Shikimate -> ADP + H+ + Shikimate 5-phosphate | cytosol | 2.7.1.71 | ERR1203920.contigs.RAST.CDS.4324 or ERR1203920.contigs.RAST.CDS.4396 | -
3-phosphoshikimate 1-carboxyvinyltransferase | Phosphoenolpyruvate + Shikimate 5-phosphate <-> 5-O-(1-Carboxyvinyl)-3-phosphoshikimate + phosphate | cytosol | 2.5.1.19 | ERR1203920.contigs.RAST.CDS.1625 | -
chorismate synthase | 5-O-(1-Carboxyvinyl)-3-phosphoshikimate -> chorismate + phosphate | cytosol | 4.2.3.5 | ERR1203920.contigs.RAST.CDS.467 | -
chorismate mutase | chorismate -> Prephenate | cytosol | 5.4.99.5 | - | -
L-arogenate:2-oxoglutarate aminotransferase | L-Arogenate + Oxaloacetate <-> L-aspartate + Prephenate | cytosol | 2.6.1.57 | ERR1203920.contigs.RAST.CDS.840 | -
prephenate dehydratase | H+ + Prephenate -> CO2 + H2O + keto-phenylpyruvate | cytosol | 4.2.1.51 | ERR1203920.contigs.RAST.CDS.494 | -
Phenylalanine Transaminase | 2-Oxoglutarate + L-phenylalanine <-> L-glutamate + keto-phenylpyruvate | cytosol | 2.6.1.1, 2.6.1.42, 2.6.1.5, 2.6.1.57, 2.6.1.58, 2.6.1.9 | ERR1203920.contigs.RAST.CDS.840 or (ERR1203920.contigs.RAST.CDS.209 and unknown gene) | -
Phenylpyruvate:Oxygen Oxidoreductase (Hydroxylating, Decarboxylating) | O2 + keto-phenylpyruvate -> 2-Hydroxyphenylacetate + CO2 | cytosol | 1.13.11.27 | ERR1203920.contigs.RAST.CDS.3178 | -
Phenylacetate Coenzyme A Ligase | ATP + CoA + phenylacetate -> AMP + phenylacetyl-CoA(4-) + Diphosphate | cytosol | 6.2.1.30 | - | -
predicted multicomponent oxygenase/reductase subunit for phenylacetic acid degradation | H2O + O2 + phenylacetyl-CoA(4-) -> cis-dihydrodiol derivative of phenylacetyl-CoA | cytosol | 1.14.13.149 | - | -
Beta-ketoadipyl-CoA thiolase | CoA + cis-dihydrodiol derivative of phenylacetyl-CoA + H2O -> Acetyl-CoA + 3-hydroxyadipyl-CoA | cytosol | 2.3.1.16 | - | -